# Kif1b
Organism: Mus musculus (translated from human by orthology)
Identifier: Q60575
Protein name: Kinesin-like protein KIF1B

Regulation collected from pathway and interaction resources:
- Signalling regulators without a cited paper, each acts on Kif1b: Trim24 [PhosphoPoint]
- Ar (Androgen receptor) regulates transcription of Kif1b [HTRIdb; PMID 20610535]
- Ctcf (Transcriptional repressor CTCF) regulates transcription of Kif1b [ENCODE-proximal, HOCOMOCO, JASPAR, PAZAR, DoRothEA confidence C; PMID 21795385]
- Smarca4 (SWI/SNF-related matrix-associated actin-dependent regulator of chromatin subfamily A member 4) regulates transcription of Kif1b [PAZAR; PMID 19505939]
- Binding partners, no direction known: Dlg1 [HPRD, Lit-BM-17, SPIKE; PMID 12097473, 24550280, 17145710]; Dlg4 [HPRD, Lit-BM-17, SPIKE; PMID 12097473, 17145710]; Eef1a1 [HPRD, SPIKE; PMID 16169070]; Gm42906 [HPRD, InnateDB; PMID 14697242]; Magi1 [Lit-BM-17, SPIKE; PMID 12097473, 17145710]; Ywhae [HINT, IntAct; PMID 35271311, 36931259]; Ywhag [DOMINO, HINT, HPRD, IntAct, SPIKE; PMID 15324660, 17353931, 33961781, 35271311, 36931259, 17145710]